A KEGG organism pathway
Organism: Labilibaculum antarcticum (Prokaryotes > Bacteria > Bacteroidota > Labilibaculum)
Projected from a reference pathway through KEGG orthologs, so not all of it need apply to this organism.

Genes
ALGA_4275: DNA ligase [K01972; EC 6.5.1.2]
ALGA_2351: replicative DNA helicase [K02314; EC 5.6.2.3]
ALGA_1848: DNA primase [K02316; EC 2.7.7.101]
ALGA_1393: DNA polymerase III subunit alpha [K02337; EC 2.7.7.7]
ALGA_3773: DNA polymerase III subunit alpha [K02337; EC 2.7.7.7]
ALGA_2714: DNA polymerase III subunit beta [K02338; EC 2.7.7.7]
ALGA_1029: DNA polymerase III subunit delta [K02340; EC 2.7.7.7]
ALGA_1953: DNA polymerase III subunit delta [K02341; EC 2.7.7.7]
ALGA_2715: DNA polymerase III subunit epsilon [K02342; EC 2.7.7.7]
ALGA_3837: DNA polymerase-3 subunit epsilon [K02342; EC 2.7.7.7]
ALGA_3971: DNA polymerase III subunit epsilon [K02342; EC 2.7.7.7]
ALGA_4276: hypothetical protein [K02342; EC 2.7.7.7]
ALGA_3954: DNA polymerase III, subunit gamma and tau [K02343; EC 2.7.7.7]
ALGA_1118: single-strand DNA-binding protein [K03111]
ALGA_2011: ribonuclease HI [K03469; EC 3.1.26.4]
ALGA_3693: ribonuclease HI [K03469; EC 3.1.26.4]
ALGA_2013: ribonuclease HII [K03470; EC 3.1.26.4]

This pathway is DNA replication - Labilibaculum antarcticum.
KEGG pathway mbas03030
Class: Genetic Information Processing > Replication and repair
